Organism: Mus musculus
Source: Rat Genome Database disease ontology annotations
Evidence codes: ISO sequence orthology

Genes annotated directly (1):
- Wnt7a (WNT family member 7A): ISO from ClinVar; ISO from OMIM

Disease: Santos Syndrome
Identifier: DOID:9007832
Synonyms: Fibular Agenesis-Hypoplasia, Oligodactylous Clubfeet, and Anonychia-Nail Hypoplasia Syndrome
Parent terms: is a bone development disease; is a polydactyly; is a clubfoot; is a syndrome; is a Malformed Nails
